Organism: Trueperella bernardiae. Proteins placed by automatic annotation (unreviewed entries).

Sub-pathway: FMN from riboflavin (ATP route)
Step 1 of 1: riboflavin kinase (EC 2.7.1.26); FAD synthase (EC 2.7.7.2). Genes: ribF (AQZ59_00076, A0A0W1KL61)
  riboflavin + ATP = FMN + ADP + H(+) [RHEA:14357]
  FMN + ATP + H(+) = FAD + diphosphate [RHEA:17237]

Pathway: FMN biosynthesis (cofactor biosynthesis) in Trueperella bernardiae.
